LPS lipid A biosynthesis in Caballeronia novacaledonica

Class: Bacterial outer membrane biogenesis. Proteins placed by automatic annotation (unreviewed entries).

Member: UDP-N-acetylglucosamine diphosphorylase (EC 2.7.7.23); glucosamine-1-phosphate N-acetyltransferase (EC 2.3.1.157). Genes: glmU (NOV72_01271, A0A2U3I1Q2)
  N-acetyl-alpha-D-glucosamine 1-phosphate + UTP + H(+) = UDP-N-acetyl-alpha-D-glucosamine + diphosphate [RHEA:13509]
  alpha-D-glucosamine 1-phosphate + acetyl-CoA = N-acetyl-alpha-D-glucosamine 1-phosphate + CoA + H(+) [RHEA:13725]
Member: UDP-3-O-(3-hydroxymyristoyl)glucosamine N-acyltransferase (EC 2.3.1.191). Genes: lpxD (NOV72_03807, A0A2U3I8Y0)
  a UDP-3-O-[(3R)-3-hydroxyacyl]-alpha-D-glucosamine + a (3R)-hydroxyacyl-[ACP] = a UDP-2-N,3-O-bis[(3R)-3-hydroxyacyl]-alpha-D-glucosamine + holo-[ACP] + H(+) [RHEA:53836]
Member: lipid-A-disaccharide synthase (EC 2.4.1.182). Genes: lpxB (NOV72_03810, A0A2U3I920)
  a lipid X + a UDP-2-N,3-O-bis[(3R)-3-hydroxyacyl]-alpha-D-glucosamine = a lipid A disaccharide + UDP + H(+) [RHEA:67828]
